Glycerol degradation via glycerol kinase pathway in Sediminibacillus albus

Class: Polyol metabolism. Proteins placed by automatic annotation (unreviewed entries).

Sub-pathway: sn-glycerol 3-phosphate from glycerol
Step 1 of 1: glycerol kinase (EC 2.7.1.30). Genes: glpK (SAMN05216243_1611, A0A1G8YIM1), glpK (SAMN05216243_1756, A0A1G8YRW6)
  glycerol + ATP = sn-glycerol 3-phosphate + ADP + H(+) [RHEA:21644]

Sub-pathway: glycerone phosphate from sn-glycerol 3-phosphate (anaerobic route)
Step 1 of 1: glycerol-3-phosphate dehydrogenase (EC 1.1.5.3). Genes: SAMN05216243_1757 (A0A1G8YPQ6)
  a quinone + sn-glycerol 3-phosphate = dihydroxyacetone phosphate + a quinol [RHEA:18977]
